EMBL GEMs Dechloromonas agitata is5: Fatty Acid Metabolism
Organism: Dechloromonas agitata is5
3 reactions.
The model file names no subsystems; reactions are grouped by the subsystem or pathway that their identifiers have in BiGG, VMH, KEGG or MetaCyc, so a group may be only a fragment of its pathway.

1. Fatty acid oxidation (octadecanoate) (FAO3)
   ATP + 9 CoA + 8 FAD + 8 H2O + 8 NAD+ + Octadecanoate (n-C18:0) -> 9 Acetyl-CoA + AMP + 8 FADH2 + 8 H+ + 8 NADH + Diphosphate  (cytosol)

2. FAS200
   3 H+ + Malonyl-CoA + 2 NADPH + Octadecanoate (n-C18:0) -> CO2 + CoA + H2O + 2 NADP+ + Arachidic acid  (cytosol)

3. PLCD
   H2O + Phosphatidyl 1D myo inositol -> 1,2-Diacyl-sn-glycerol (dihexadecanoyl, n-C16:0) + H+ + 1D-myo-Inositol 1-phosphate  (cytosol)